Cell cycle organisation > mitosis and meiosis > chromatin condensation > condensin I complex > component CAP-D2A
Tarenaya hassleriana, MapMan bin assignment (PLAZA 5.0)

Identifier: 13.3.1.2.1
Parent bin: Cell cycle organisation > mitosis and meiosis > chromatin condensation > condensin I complex

Genes assigned to this bin (1):
- THA.LOC104824412
